Organism: Glycine max
Source: MapMan bin assignment (PLAZA 5.0)

Genes assigned to this bin (4):
LOC100305898, LOC100499758, LOC100803239, LOC100815850

MapMan bin: Protein biosynthesis > ribosome biogenesis > small ribosomal subunit (SSU) > SSU proteome > component RPS5
Identifier: 17.1.3.1.6
Parent bin: Protein biosynthesis > ribosome biogenesis > small ribosomal subunit (SSU) > SSU proteome
